4-aminobutanoate degradation in Cylindrobasidium torrendii FP15055 ss-10

Class: Amino-acid degradation. Proteins placed by automatic annotation (unreviewed entries).

Member: succinate-semialdehyde dehydrogenase (NAD(+)) (EC 1.2.1.24); succinate-semialdehyde dehydrogenase [NAD(P)(+)] (EC 1.2.1.16); succinate-semialdehyde dehydrogenase (NADP(+)) (EC 1.2.1.79). Genes: CYLTODRAFT_422553 (A0A0D7BD27)
  succinate semialdehyde + NAD(+) + H2O = succinate + NADH + 2 H(+) [RHEA:13217]
  succinate semialdehyde + NADP(+) + H2O = succinate + NADPH + 2 H(+) [RHEA:13213]
